Predicted complex AIRE-CSTB-CTSH-CTSL
Organism: Homo sapiens
Complex Portal accession: CPX-12146

Components:
1. AIRE (Autoimmune regulator, UniProt O43918)
2. CSTB (Cystatin-B, UniProt P04080)
3. CTSL (Procathepsin L, UniProt P07711)
4. CTSH (Pro-cathepsin H, UniProt P09668)

hu.MAP: huMAP3_09655.1
Evidence: machine learning method evidence used in automatic assertion (ECO:0008004)